Fructose and mannose metabolism in Lelliottia amnigena
Subsystem of Lelliottia_amnigena_S34_bc34_testmultiplegenomes (TheMEMOLab/SalmonMicrobialGenomeAtlas_SMGA), a genome-scale metabolic model of Lelliottia amnigena. It holds 13 reactions and 14 genes.
The model file names no subsystems; reactions are grouped by the subsystem or pathway that their identifiers have in BiGG, VMH, KEGG or MetaCyc, so a group may be only a fragment of its pathway.

- D-Mannose 6-phosphate <-> D-Mannose 1-phosphate in the cytosol. D mannose 6 phosphate 1 6 phosphomutase (EC 5.4.2.8), encoded by Lelliottia_amnigena_S34_bc34__testmultiplegenomes.RAST.CDS.2738.
- H2O + GDP-D-mannose <-> 2 H+ + GMP + D-Mannose 1-phosphate in the cytosol. GDP mannose mannophosphohydrolase (EC 3.6.1.-, 3.6.1.21), encoded by Lelliottia_amnigena_S34_bc34__testmultiplegenomes.RAST.CDS.3118.
- GDP + D-Mannose 1-phosphate -> Phosphate + GDP-D-mannose in the cytosol. GDP D mannose 1 phosphate guanylyltransferase (EC 2.7.7.22), encoded by Lelliottia_amnigena_S34_bc34__testmultiplegenomes.RAST.CDS.2739.
- GDP-D-mannose -> H2O + GDP-4-dehydro-6-deoxy-D-mannose in the cytosol. GDP mannose 4 6 hydro lyase GDP 4 dehydro 6 deoxy D mannose forming (EC 4.2.1.47), encoded by Lelliottia_amnigena_S34_bc34__testmultiplegenomes.RAST.CDS.2743.
- NADP+ + GDP-L-fucose <-> H+ + NADPH + GDP-4-dehydro-6-deoxy-D-mannose in the cytosol. GDP L fucose NADP plus 4 oxidoreductase 3 5 epimerizing (EC 1.1.1.271), encoded by Lelliottia_amnigena_S34_bc34__testmultiplegenomes.RAST.CDS.2742.
- ATP + D-Fructose 1-phosphate -> H+ + ADP + D-Fructose 1,6-bisphosphate in the cytosol. ATP D fructose 1 phosphate 6 phosphotransferase (EC 2.7.1.56), encoded by Lelliottia_amnigena_S34_bc34__testmultiplegenomes.RAST.CDS.2880.
- L-Rhamnose <-> L-Rhamnulose in the cytosol. L Rhamnose ketol isomerase (EC 5.3.1.14), encoded by Lelliottia_amnigena_S34_bc34__testmultiplegenomes.RAST.CDS.4716.
- ATP + L-Rhamnulose -> H+ + ADP + L-Rhamnulose 1-phosphate in the cytosol. ATP L rhamnulose 1 phosphotransferase (EC 2.7.1.5), encoded by Lelliottia_amnigena_S34_bc34__testmultiplegenomes.RAST.CDS.4715.
- L-Rhamnulose 1-phosphate <-> Dihydroxyacetone phosphate + L-Lactaldehyde in the cytosol. L Rhamnulose 1 phosphate lactaldehyde lyase (EC 4.1.2.19), encoded by Lelliottia_amnigena_S34_bc34__testmultiplegenomes.RAST.CDS.4717.
- D-Fructose 1-phosphate <-> Dihydroxyacetone phosphate + D-Glyceraldehyde in the cytosol. D Fructose 1 phosphate D glyceraldehyde 3 phosphate lyase (EC 4.1.2.13), encoded by Lelliottia_amnigena_S34_bc34__testmultiplegenomes.RAST.CDS.3738 or Lelliottia_amnigena_S34_bc34__testmultiplegenomes.RAST.CDS.3737.
- beta-L-Rhamnose <-> L-Rhamnulose in the cytosol. L Rhamnose ketol isomerase (EC 5.3.1.14), encoded by Lelliottia_amnigena_S34_bc34__testmultiplegenomes.RAST.CDS.4716.
- alpha-L-Rhamnose <-> L-Rhamnulose in the cytosol. L Rhamnose ketol isomerase (EC 5.3.1.14), encoded by Lelliottia_amnigena_S34_bc34__testmultiplegenomes.RAST.CDS.4716.
- L Sorbose + nprsphis <-> srbL1p + phis in the cytosol. Protein Npai phosphohistidine sugar Npai phosphotransferase (EC 2.7.1.69), encoded by Lelliottia_amnigena_S34_bc34__testmultiplegenomes.RAST.CDS.2304 or Lelliottia_amnigena_S34_bc34__testmultiplegenomes.RAST.CDS.2302 or Lelliottia_amnigena_S34_bc34__testmultiplegenomes.RAST.CDS.2303.

Genes: Lelliottia_amnigena_S34_bc34__testmultiplegenomes.RAST.CDS.3118, Lelliottia_amnigena_S34_bc34__testmultiplegenomes.RAST.CDS.2739, Lelliottia_amnigena_S34_bc34__testmultiplegenomes.RAST.CDS.2743, Lelliottia_amnigena_S34_bc34__testmultiplegenomes.RAST.CDS.2738, Lelliottia_amnigena_S34_bc34__testmultiplegenomes.RAST.CDS.2880, Lelliottia_amnigena_S34_bc34__testmultiplegenomes.RAST.CDS.4717, Lelliottia_amnigena_S34_bc34__testmultiplegenomes.RAST.CDS.4716, Lelliottia_amnigena_S34_bc34__testmultiplegenomes.RAST.CDS.3738, Lelliottia_amnigena_S34_bc34__testmultiplegenomes.RAST.CDS.3737, Lelliottia_amnigena_S34_bc34__testmultiplegenomes.RAST.CDS.4715, Lelliottia_amnigena_S34_bc34__testmultiplegenomes.RAST.CDS.2742, Lelliottia_amnigena_S34_bc34__testmultiplegenomes.RAST.CDS.2304, Lelliottia_amnigena_S34_bc34__testmultiplegenomes.RAST.CDS.2302, Lelliottia_amnigena_S34_bc34__testmultiplegenomes.RAST.CDS.2303